Organism: Mus musculus (translated from human by orthology)
Evidence: text mining, prediction, high-throughput screens or automatic expansion of pathway diagrams; not curated as such by hand

Text-mined or predicted regulation:
- Transcription factors without a cited paper, each regulates transcription of [this gene product]: Arid2 [ReMap, DoRothEA confidence D]; Cebpa, Ctcf, Ets1, Fos, Foxa1, Gata2, Gata3, Hnf4a, Stat1, Tfap2c, Znf263 [PAZAR, DoRothEA confidence D]; Egr1 [JASPAR, PAZAR, DoRothEA confidence C]

Target: Eci2
Identifier: Q9WUR2
Protein name: Enoyl-CoA delta isomerase 2